Pyrimidine metabolism in Thermobrachium celere DSM 8682
Subsystem of EMBL GEMs Thermobrachium celere DSM 8682, a genome-scale metabolic model of Thermobrachium celere DSM 8682. It holds 4 reactions and 4 genes.
The model file names no subsystems; reactions are grouped by the subsystem or pathway that their identifiers have in BiGG, VMH, KEGG or MetaCyc, so a group may be only a fragment of its pathway.

- DCMP + H+ + H2O <=> DUMP + Ammonium in the cytosol. DCMP deaminase (EC 3.5.4.12), encoded by WP_018660345.1.
- Cytosine + Alpha-D-Ribose 1-phosphate => Cytidine + Phosphate in the cytosol. Pyrimidine-nucleoside phosphorylase (cytosine) (EC 2.4.2.2), encoded by WP_018662037.1.
- Cytidine + ITP => CMP + H+ + IDP in the cytosol. ITP:cytidine 5'-phosphotransferase (EC 2.7.1.48), encoded by WP_018662138.1.
- ITP + Uridine => H+ + IDP + UMP in the cytosol. Uridine kinase (ITP:Uridine) (EC 2.7.1.48), encoded by WP_018660832.1 or WP_018662138.1.